Monobactam biosynthesis - Desulfobacula toluolica
KEGG pathway dto00261
Organism: Desulfobacula toluolica (Prokaryotes > Bacteria > Thermodesulfobacteriota > Desulfobacula)
Derived from the reference map by orthology, which does not show that the pathway is active here.
Class: Metabolism > Biosynthesis of other secondary metabolites

Reactions:
- L-Aspartate => 4-Phospho-L-aspartate. ATP + L-Aspartate <=> ADP + 4-Phospho-L-aspartate (R00480, EC 2.7.2.4). Catalysed by aspartate kinase: lysC (TOL2_C10860).
- Sulfate => Adenylyl sulfate. ATP + Sulfate <=> Diphosphate + Adenylyl sulfate (R00529, EC 2.7.7.4). Catalysed by sulfate adenylyltransferase: sat (TOL2_C08510), sat2 (TOL2_C33600).
- Pyruvate + L-Aspartate 4-semialdehyde => (2S,4S)-4-Hydroxy-2,3,4,5-tetrahydrodipicolinate. L-Aspartate 4-semialdehyde + Pyruvate <=> (2S,4S)-4-Hydroxy-2,3,4,5-tetrahydrodipicolinate + H2O (R10147, EC 4.3.3.7). Catalysed by 4-hydroxy-tetrahydrodipicolinate synthase: dapA (TOL2_C05540).
- (2S,4S)-4-Hydroxy-2,3,4,5-tetrahydrodipicolinate => 2,3,4,5-Tetrahydrodipicolinate. 2,3,4,5-Tetrahydrodipicolinate + NAD+ + H2O <=> (2S,4S)-4-Hydroxy-2,3,4,5-tetrahydrodipicolinate + NADH + H+ (R04198, EC 1.17.1.8). Catalysed by 4-hydroxy-tetrahydrodipicolinate reductase: dapB (TOL2_C31480).
- (2S,4S)-4-Hydroxy-2,3,4,5-tetrahydrodipicolinate => 2,3,4,5-Tetrahydrodipicolinate. 2,3,4,5-Tetrahydrodipicolinate + NADP+ + H2O <=> (2S,4S)-4-Hydroxy-2,3,4,5-tetrahydrodipicolinate + NADPH + H+ (R04199, EC 1.17.1.8). Catalysed by 4-hydroxy-tetrahydrodipicolinate reductase: dapB.

Other genes on the map:
- asd (TOL2_C28490): Asd: aspartate-semialdehyde dehydrogenase [K00133; EC 1.2.1.11]
